Organism: Massarina eburnea CBS 473.64. Proteins placed by automatic annotation (unreviewed entries).

Sub-pathway: L-homocysteine from S-adenosyl-L-homocysteine
Step 1 of 1: adenosylhomocysteinase (EC 3.13.2.1). Genes: P280DRAFT_88443 (A0A6A6RSD6)
  S-adenosyl-L-homocysteine + H2O = L-homocysteine + adenosine [RHEA:21708]

Pathway: L-homocysteine biosynthesis (amino-acid biosynthesis) in Massarina eburnea CBS 473.64.
